Pathway: Sulfur relay system - Leptospira borgpetersenii L550
KEGG pathway lbl04122
Organism: Leptospira borgpetersenii L550 (Prokaryotes > Bacteria > Spirochaetota > Leptospira)
Genes are placed on KEGG's reference pathway by orthology. The organism may not use every step.
Class: Genetic Information Processing > Folding, sorting and degradation

Interactions and regulation (reference wiring, genes placed by orthology):
LBL_1610 [iscS] activates sseA.

Genes:
LBL_1610: Cysteine sulfinate desulfinase or Cysteine desulfhydrase [K04487; EC 2.8.1.7]
sseA (LBL_1000): Thiosulfate sulfurtransferase [K01011; EC 2.8.1.1, 2.8.1.2]
trmU (LBL_2047): tRNA (5-methylaminomethyl-2-thiouridylate)-methyltransferase [K00566; EC 2.8.1.13]
